# Tumor necrosis factor (TNF, UniProt Q27978)

Organism: Bos taurus
Copies in the complex: 3

## Function
Cytokine that binds to TNFRSF1A/TNFR1 and TNFRSF1B/TNFBR. It is mainly secreted by macrophages and can induce cell death of certain tumor cell lines. It is potent pyrogen causing fever by direct action or by stimulation of interleukin-1 secretion and is implicated in the induction of cachexia, Under certain conditions it can stimulate cell proliferation and induce cell differentiation.

## Regulation
Tumor necrosis factor activates (+) Tumor necrosis factor receptor superfamily, member 1A